L-lysine biosynthesis via DAP pathway in Paraprevotella clara YIT 11840

Class: Amino-acid biosynthesis. Proteins placed by automatic annotation (unreviewed entries).

Sub-pathway: (S)-tetrahydrodipicolinate from L-aspartate
Step 1 of 4: aspartate kinase (EC 2.7.2.4). Genes: HMPREF9441_03223 (G5SV08)
  L-aspartate + ATP = 4-phospho-L-aspartate + ADP [RHEA:23776]
Step 1 of 4: aspartate kinase (EC 2.7.2.4); homoserine dehydrogenase (EC 1.1.1.3). Genes: HMPREF9441_01018 (G5SP23)
  L-aspartate + ATP = 4-phospho-L-aspartate + ADP [RHEA:23776]
  L-homoserine + NADP(+) = L-aspartate 4-semialdehyde + NADPH + H(+) [RHEA:15761]
  L-homoserine + NAD(+) = L-aspartate 4-semialdehyde + NADH + H(+) [RHEA:15757]
Step 2 of 4: aspartate-semialdehyde dehydrogenase (EC 1.2.1.11). Genes: asd (HMPREF9441_00432, G5SM59)
  L-aspartate 4-semialdehyde + phosphate + NADP(+) = 4-phospho-L-aspartate + NADPH + H(+) [RHEA:24284]
Step 3 of 4: 4-hydroxy-tetrahydrodipicolinate synthase (EC 4.3.3.7). Genes: dapA (HMPREF9441_01439, G5SQ04)
  L-aspartate 4-semialdehyde + pyruvate = (2S,4S)-4-hydroxy-2,3,4,5-tetrahydrodipicolinate + H2O + H(+) [RHEA:34171]

Sub-pathway: DL-2,6-diaminopimelate from (S)-tetrahydrodipicolinate
Step 1 of 1: diaminopimelate dehydrogenase (EC 1.4.1.16). Genes: HMPREF9441_01251 (G5SPG8)
  meso-2,6-diaminopimelate + NADP(+) + H2O = (S)-2-amino-6-oxoheptanedioate + NH4(+) + NADPH + H(+) [RHEA:13561]

Sub-pathway: LL-2,6-diaminopimelate from (S)-tetrahydrodipicolinate (aminotransferase route)
Step 1 of 1: LL-diaminopimelate aminotransferase (EC 2.6.1.83). Genes: dapL (HMPREF9441_01796, G5SR06)
  (2S,6S)-2,6-diaminopimelate + 2-oxoglutarate = (S)-2,3,4,5-tetrahydrodipicolinate + L-glutamate + H2O + H(+) [RHEA:23988]

Sub-pathway: DL-2,6-diaminopimelate from LL-2,6-diaminopimelate
Step 1 of 1: diaminopimelate epimerase (EC 5.1.1.7). Genes: dapF (HMPREF9441_01795, G5SR05)
  (2S,6S)-2,6-diaminopimelate = meso-2,6-diaminopimelate [RHEA:15393]

Sub-pathway: L-lysine from DL-2,6-diaminopimelate
Step 1 of 1: diaminopimelate decarboxylase (EC 4.1.1.20). Genes: lysA (HMPREF9441_03222, G5SV07)
  meso-2,6-diaminopimelate + H(+) = L-lysine + CO2 [RHEA:15101]
